Organism: Extensimonas vulgaris. Proteins placed by automatic annotation (unreviewed entries).

Sub-pathway: UDP from UMP (UMPK route)
Step 1 of 1: UMP kinase (EC 2.7.4.22). Genes: pyrH (DFR45_103299, A0A369ALR2)
  UMP + ATP = UDP + ADP [RHEA:24400]

Sub-pathway: CTP from UDP
Step 2 of 2: CTP synthase (glutamine hydrolyzing) (EC 6.3.4.2). Genes: pyrG (DFR45_101516, A0A369AUG5)
  UTP + L-glutamine + ATP + H2O = CTP + L-glutamate + ADP + phosphate + 2 H(+) [RHEA:26426]
  UTP + NH4(+) + ATP = CTP + ADP + phosphate + 2 H(+) [RHEA:16597]
  L-glutamine + H2O = L-glutamate + NH4(+) [RHEA:15889]

Pathway: CTP biosynthesis via de novo pathway (pyrimidine metabolism) in Extensimonas vulgaris.
